Mitochondrial long chain fatty acid beta-oxidation
Organism: Pan troglodytes. WikiPathways WP368.
This pathway was inferred from Homo sapiens pathway WP368.gpml (WP368_r142035) with a 100.0% conversion rate.
Classified as: fatty acid beta degradation pathway; classic metabolic pathway

Pathway describing the mitochondrial long chain fatty acid beta-oxidation.

Proteins on this pathway have targeted assays available via the CPTAC Assay Portal.

Interactions (the order is not curated; it follows the arrows of the diagram):
1. Long Chain Fatty Acid leads to Long chain Acyl-CoA (catalysed by (ACSL4, ACSL1, ACSF2, ACSL3))
2. Long chain Acyl-CoA leads to Long chain acyl-carnitine (catalysed by CPT1A)
3. Long chain acyl-carnitine leads to Long chain acyl-carnitine (catalysed by SLC25A20; dashed line)
4. Long chain acyl-carnitine leads to Long chain Acyl-CoA (catalysed by CPT2)
5. Long chain Acyl-CoA leads to 2,4 Dienoyl-CoA (catalysed by (ACADS, ACADL, ACADM, ACADVL))
6. Long chain Acyl-CoA leads to trans-D2-Enoyl-CoA (catalysed by (ACADS, ACADL, ACADM, ACADVL))
7. 2,4 Dienoyl-CoA leads to cis-D3-Enoyl-CoA (catalysed by PECR)
8. cis-D3-Enoyl-CoA leads to trans-D2-Enoyl-CoA (catalysed by ECI1)
9. trans-D2-Enoyl-CoA leads to 3-L-Hydroxyacyl-CoA (catalysed by EHHADH)
10. 3-L-Hydroxyacyl-CoA leads to 3-Ketoacyl-CoA (catalysed by (HADHA, HADH))
11. 3-Ketoacyl-CoA leads to Acyl-CoA (n-2) + Acetyl-CoA (catalysed by SCP2)
12. Acyl-CoA (n-2) leads to Long chain Acyl-CoA

Genes and proteins (17): ACSL4, SCP2, CPT2, EHHADH, ACSL1, ECI1, ACADS, HADHA, CPT1A, ACSF2, ACSL3, ACADL, ACADM, ACADVL, HADH, SLC25A20, PECR

Metabolites: Long chain Acyl-CoA (CHEBI:83139), 3-Ketoacyl-CoA (CHEBI:57347), cis-D3-Enoyl-CoA, Long chain Acyl-CoA, Long chain acyl-carnitine, Acetyl-CoA (CAS 72-89-9), 3-L-Hydroxyacyl-CoA, Long Chain Fatty Acid (CHEBI:15904), trans-D2-Enoyl-CoA (CHEBI:10723), Acyl-CoA (n-2) (CHEBI:17984), 2,4 Dienoyl-CoA

Diagram labels: cytosol; mitochondrial matrix; Acyl-CoA dehydrogenases:; unsaturated; saturated
Notes on components:
- HADHA: similiar to: ECHA RAT